EMBL GEMs Lunatimonas lonarensis AK24: Pyrimidine metabolism
Organism: Lunatimonas lonarensis AK24
4 reactions and 3 genes.
The model file names no subsystems; reactions are grouped by the subsystem or pathway that their identifiers have in BiGG, VMH, KEGG or MetaCyc, so a group may be only a fragment of its pathway.

1. DCMP deaminase (DCMPDA), EC 3.5.4.12
   DCMP + H+ + H2O ⇌ DUMP + Ammonium  (cytosol)
   Genes: WP_010852706.1

2. ITP:cytidine 5'-phosphotransferase (ITCY), EC 2.7.1.48
   Cytidine + ITP → CMP + H+ + IDP  (cytosol)
   Genes: WP_010852915.1

3. Pyruvate kinase(5) (PYK5), EC 2.7.1.40
   H+ + IDP + Phosphoenolpyruvate → ITP + Pyruvate  (cytosol)
   Genes: WP_010855473.1

4. Uridine kinase (ITP:Uridine) (URIK3), EC 2.7.1.48
   ITP + Uridine → H+ + IDP + UMP  (cytosol)
   Genes: WP_010852915.1